Cell cycle organisation > mitosis and meiosis > meiotic recombination > meiotic double strand break processing > MRE11-RAD50-NBS1 (MRN) complex > component RAD50
Davidia involucrata, MapMan bin assignment (PLAZA 5.0)

Identifier: 13.3.5.3.1.2
Parent bin: Cell cycle organisation > mitosis and meiosis > meiotic recombination > meiotic double strand break processing > MRE11-RAD50-NBS1 (MRN) complex

Genes assigned to this bin (1):
- Dinv38168
